Porphyrin metabolism - Methanobrevibacter intestini G0370_i3
KEGG pathway mine00860
Organism: Methanobrevibacter intestini G0370_i3
Derived from the reference map by orthology, which does not show that the pathway is active here.
Only part of this genome's gene assignments is listed here.
Class: Metabolism > Metabolism of cofactors and vitamins

Porphyrins are a group of chemical compounds with the backbone ring structure consisting of four linked pyrrole units. Metal complexes of porphyrins, as well as those of corrinoids with the one-carbon shorter ring structure, play important biological roles. They include iron-containing heme, magnesium-containing chlorophyll, nickel-containing coenzyme F430 and cobalt-containing cobamide (such as vitamin B12 coenzyme) as shown in this map.

Reactions
* Sirohydrochlorin => Cobalt-sirohydrochlorin. Sirohydrochlorin + Cobalt ion <=> Cobalt-sirohydrochlorin + 2 H+ (R05807, EC 4.99.1.3). Catalysed by sirohydrochlorin cobalto/nickelchelatase: cfbA (ACMC9J_04860).
* Cobalt-sirohydrochlorin => Cobalt-factor III. Cobalt-sirohydrochlorin + S-Adenosyl-L-methionine <=> Cobalt-factor III + S-Adenosyl-L-homocysteine (R05808, EC 2.1.1.151). Catalysed by precorrin-2/cobalt-factor-2 C20-methyltransferase: cobI (ACMC9J_05205).
* Cobalt-precorrin 5B => Cobalt-precorrin 6. Cobalt-precorrin 5B + S-Adenosyl-L-methionine <=> Cobalt-precorrin 6 + S-Adenosyl-L-homocysteine (R07773, EC 2.1.1.195). Catalysed by cobalt-precorrin-5B (C1)-methyltransferase: cbiD (ACMC9J_02430).
* Precorrin 2 => Precorrin 3A. S-Adenosyl-L-methionine + Precorrin 2 <=> S-Adenosyl-L-homocysteine + Precorrin 3A + H+ (R03948, EC 2.1.1.130). Catalysed by precorrin-2/cobalt-factor-2 C20-methyltransferase: cobI.
* L-Glutamyl-tRNA(Glu) => (S)-4-Amino-5-oxopentanoate. L-Glutamyl-tRNA(Glu) + NADPH + H+ <=> (S)-4-Amino-5-oxopentanoate + tRNA(Glu) + NADP+ (R04109, EC 1.2.1.70). Catalysed by glutamyl-tRNA reductase: hemA (ACMC9J_03140).
* Sirohydrochlorin => Nickel-sirohydrochlorin. Sirohydrochlorin + Nickel(2+) <=> Nickel-sirohydrochlorin + 2 H+ (R11626, EC 4.99.1.11). Catalysed by sirohydrochlorin cobalto/nickelchelatase: cfbA.
